Organism: Phyllostachys edulis
Source: MapMan bin assignment (PLAZA 5.0)

Fatty acid biosynthesis (277):
PH02Gene00034, PH02Gene00068, PH02Gene00502, PH02Gene00781, PH02Gene01331, PH02Gene01516, PH02Gene01752, PH02Gene01969, PH02Gene02406, PH02Gene02653, PH02Gene03249, PH02Gene03732, PH02Gene03898, PH02Gene04067, PH02Gene04189, PH02Gene04224, PH02Gene04425, PH02Gene04483, PH02Gene04523, PH02Gene04548, PH02Gene04838, PH02Gene05099, PH02Gene05276, PH02Gene05290, PH02Gene05291,
PH02Gene05292, PH02Gene05294, PH02Gene05497, PH02Gene05700, PH02Gene05757, PH02Gene05867, PH02Gene06145, PH02Gene06287, PH02Gene07036, PH02Gene07184, PH02Gene07237, PH02Gene07451, PH02Gene07584, PH02Gene07664, PH02Gene07862, PH02Gene08111, PH02Gene08184, PH02Gene08242, PH02Gene08365, PH02Gene08522, PH02Gene08523, PH02Gene09171, PH02Gene09578, PH02Gene09676, PH02Gene10075,
PH02Gene10193, PH02Gene10379, PH02Gene10424, PH02Gene10596, PH02Gene10988, PH02Gene10989, PH02Gene11241, PH02Gene11319, PH02Gene11749, PH02Gene11819, PH02Gene12112, PH02Gene12257, PH02Gene12258, PH02Gene12259, PH02Gene12260, PH02Gene12261, PH02Gene12263, PH02Gene12272, PH02Gene12351, PH02Gene12498, PH02Gene12924, PH02Gene12941, PH02Gene13366, PH02Gene13651, PH02Gene13663,
PH02Gene13811, PH02Gene13998, PH02Gene14140, PH02Gene14299, PH02Gene14321, PH02Gene14664, PH02Gene15245, PH02Gene15331, PH02Gene15404, PH02Gene15645, PH02Gene15757, PH02Gene16626, PH02Gene16646, PH02Gene16801, PH02Gene17883, PH02Gene18088, PH02Gene18354, PH02Gene18510, PH02Gene18670, PH02Gene18977, PH02Gene19062, PH02Gene19184, PH02Gene19374, PH02Gene19500, PH02Gene19600,
PH02Gene20262, PH02Gene20299, PH02Gene20318, PH02Gene20436, PH02Gene20531, PH02Gene20714, PH02Gene20845, PH02Gene21017, PH02Gene21033, PH02Gene21315, PH02Gene21566, PH02Gene21643, PH02Gene21875, PH02Gene22399, PH02Gene22841, PH02Gene23083, PH02Gene23085, PH02Gene23551, PH02Gene23717, PH02Gene24062, PH02Gene24080, PH02Gene24095, PH02Gene24139, PH02Gene24266, PH02Gene24324,
PH02Gene24729, PH02Gene24769, PH02Gene24901, PH02Gene24913, PH02Gene25244, PH02Gene25316, PH02Gene25331, PH02Gene25383, PH02Gene25406, PH02Gene25435, PH02Gene25671, PH02Gene25679, PH02Gene26025, PH02Gene26151, PH02Gene27352, PH02Gene27403, PH02Gene27693, PH02Gene27712, PH02Gene28019, PH02Gene28020, PH02Gene28456, PH02Gene28581, PH02Gene28594, PH02Gene28642, PH02Gene28769,
PH02Gene28771, PH02Gene28772, PH02Gene29224, PH02Gene29282, PH02Gene29333, PH02Gene29498, PH02Gene29596, PH02Gene29749, PH02Gene29853, PH02Gene30023, PH02Gene30033, PH02Gene30393, PH02Gene30409, PH02Gene30767, PH02Gene30809, PH02Gene30976, PH02Gene31154, PH02Gene31156, PH02Gene31584, PH02Gene31586, PH02Gene31588, PH02Gene31589, PH02Gene31764, PH02Gene32268, PH02Gene32436,
PH02Gene32749, PH02Gene32797, PH02Gene32844, PH02Gene33189, PH02Gene33531, PH02Gene33547, PH02Gene33596, PH02Gene33839, PH02Gene33941, PH02Gene34251, PH02Gene34451, PH02Gene34792, PH02Gene34829, PH02Gene35519, PH02Gene36277, PH02Gene36323, PH02Gene36438, PH02Gene36499, PH02Gene36679, PH02Gene36779, PH02Gene37489, PH02Gene37743, PH02Gene38036, PH02Gene38088, PH02Gene38419,
PH02Gene38477, PH02Gene38532, PH02Gene39162, PH02Gene39447, PH02Gene39498, PH02Gene39556, PH02Gene39558, PH02Gene39570, PH02Gene39578, PH02Gene39849, PH02Gene40364, PH02Gene40545, PH02Gene40578, PH02Gene40693, PH02Gene40771, PH02Gene40857, PH02Gene40895, PH02Gene40996, PH02Gene41206, PH02Gene41208, PH02Gene41706, PH02Gene41737, PH02Gene41917, PH02Gene42339, PH02Gene42659,
PH02Gene42729, PH02Gene42966, PH02Gene43454, PH02Gene43832, PH02Gene43835, PH02Gene44248, PH02Gene44250, PH02Gene44537, PH02Gene44797, PH02Gene44899, PH02Gene44953, PH02Gene45095, PH02Gene45096, PH02Gene45466, PH02Gene45654, PH02Gene45859, PH02Gene45883, PH02Gene45959, PH02Gene45964, PH02Gene46139, PH02Gene46600, PH02Gene46611, PH02Gene46669, PH02Gene46704, PH02Gene46882,
PH02Gene46903, PH02Gene47117, PH02Gene47315, PH02Gene47484, PH02Gene47789, PH02Gene48271, PH02Gene48301, PH02Gene48411, PH02Gene48715, PH02Gene48779, PH02Gene48936, PH02Gene49415, PH02Gene49530, PH02Gene49578, PH02Gene49709, PH02Gene49935, PH02Gene49970, PH02Gene49986, PH02Gene50289, PH02Gene50333, PH02Gene50449, PH02Gene50551, PH02Gene50856, PH02Gene50930, PH02Gene50954,
PH02Gene51288, PH02Gene51344

Glycerolipid biosynthesis (175):
PH02Gene00076, PH02Gene00800, PH02Gene01418, PH02Gene01454, PH02Gene01495, PH02Gene02359, PH02Gene02583, PH02Gene02621, PH02Gene02838, PH02Gene02901, PH02Gene03023, PH02Gene03059, PH02Gene03332, PH02Gene03435, PH02Gene03447, PH02Gene03865, PH02Gene03955, PH02Gene04112, PH02Gene04315, PH02Gene04598, PH02Gene05039, PH02Gene05331, PH02Gene05631, PH02Gene05664, PH02Gene06299,
PH02Gene06300, PH02Gene06301, PH02Gene06574, PH02Gene06580, PH02Gene06828, PH02Gene07711, PH02Gene08034, PH02Gene08209, PH02Gene08843, PH02Gene09103, PH02Gene10048, PH02Gene10240, PH02Gene11382, PH02Gene12020, PH02Gene12541, PH02Gene13585, PH02Gene13942, PH02Gene14612, PH02Gene14938, PH02Gene15145, PH02Gene16625, PH02Gene16754, PH02Gene16810, PH02Gene17125, PH02Gene17545,
PH02Gene17586, PH02Gene17831, PH02Gene17835, PH02Gene18306, PH02Gene18412, PH02Gene18603, PH02Gene18982, PH02Gene19046, PH02Gene19433, PH02Gene19470, PH02Gene19534, PH02Gene19890, PH02Gene20041, PH02Gene20577, PH02Gene20691, PH02Gene21093, PH02Gene21246, PH02Gene21455, PH02Gene22043, PH02Gene22106, PH02Gene22195, PH02Gene22833, PH02Gene23063, PH02Gene23092, PH02Gene23560,
PH02Gene24020, PH02Gene24037, PH02Gene24404, PH02Gene24839, PH02Gene24899, PH02Gene24969, PH02Gene25355, PH02Gene25622, PH02Gene25950, PH02Gene27248, PH02Gene27426, PH02Gene27440, PH02Gene27720, PH02Gene28401, PH02Gene28582, PH02Gene28630, PH02Gene28855, PH02Gene29237, PH02Gene29426, PH02Gene29576, PH02Gene29747, PH02Gene29848, PH02Gene30358, PH02Gene30462, PH02Gene30680,
PH02Gene30977, PH02Gene31006, PH02Gene31123, PH02Gene31641, PH02Gene31847, PH02Gene31859, PH02Gene31997, PH02Gene32390, PH02Gene33911, PH02Gene33919, PH02Gene34638, PH02Gene34682, PH02Gene35013, PH02Gene35194, PH02Gene35230, PH02Gene35986, PH02Gene36264, PH02Gene36600, PH02Gene36691, PH02Gene36930, PH02Gene37123, PH02Gene37231, PH02Gene37733, PH02Gene37755, PH02Gene38383,
PH02Gene38410, PH02Gene38454, PH02Gene38570, PH02Gene38850, PH02Gene39283, PH02Gene39638, PH02Gene39728, PH02Gene39982, PH02Gene40670, PH02Gene40785, PH02Gene41012, PH02Gene41022, PH02Gene41280, PH02Gene42095, PH02Gene42169, PH02Gene42317, PH02Gene42891, PH02Gene43045, PH02Gene43261, PH02Gene43263, PH02Gene44071, PH02Gene44403, PH02Gene44879, PH02Gene45156, PH02Gene45307,
PH02Gene45523, PH02Gene45537, PH02Gene45821, PH02Gene46447, PH02Gene46515, PH02Gene46522, PH02Gene47331, PH02Gene47952, PH02Gene48520, PH02Gene48602, PH02Gene48626, PH02Gene48960, PH02Gene49140, PH02Gene49179, PH02Gene49595, PH02Gene50197, PH02Gene50231, PH02Gene50809, PH02Gene50988, PH02Gene51038, PH02Gene51082, PH02Gene51176, PH02Gene51178, PH02Gene51439, PH02Gene51444

Galactolipid and sulfolipid biosynthesis (28):
PH02Gene16760 PH02Gene00213 PH02Gene03479 PH02Gene26365 PH02Gene46885 PH02Gene45176 PH02Gene19237 PH02Gene44020 PH02Gene24601 PH02Gene22369 PH02Gene35055 PH02Gene04097 PH02Gene03510 PH02Gene11463 PH02Gene26908 PH02Gene45475 PH02Gene03130 PH02Gene11461 PH02Gene05816 PH02Gene16112 PH02Gene19951 PH02Gene25260 PH02Gene26366 PH02Gene35562 PH02Gene18814
PH02Gene39788 PH02Gene50164 PH02Gene19821

Sphingolipid biosynthesis (84):
PH02Gene00561, PH02Gene01043, PH02Gene01506, PH02Gene01891, PH02Gene02023, PH02Gene02088, PH02Gene02472, PH02Gene02806, PH02Gene03319, PH02Gene03472, PH02Gene03766, PH02Gene04214, PH02Gene05094, PH02Gene05969, PH02Gene06451, PH02Gene07297, PH02Gene07657, PH02Gene09443, PH02Gene09523, PH02Gene10016, PH02Gene10387, PH02Gene10857, PH02Gene11405, PH02Gene11952, PH02Gene12885,
PH02Gene13466, PH02Gene13605, PH02Gene13708, PH02Gene13879, PH02Gene13909, PH02Gene14105, PH02Gene15215, PH02Gene15784, PH02Gene16354, PH02Gene16458, PH02Gene16913, PH02Gene18038, PH02Gene18193, PH02Gene18314, PH02Gene19737, PH02Gene19965, PH02Gene20645, PH02Gene21382, PH02Gene22058, PH02Gene22230, PH02Gene23135, PH02Gene23397, PH02Gene24421, PH02Gene25988, PH02Gene26145,
PH02Gene26898, PH02Gene28075, PH02Gene28497, PH02Gene29770, PH02Gene30788, PH02Gene30833, PH02Gene31223, PH02Gene32704, PH02Gene34458, PH02Gene35429, PH02Gene35501, PH02Gene36035, PH02Gene36826, PH02Gene39158, PH02Gene39795, PH02Gene40384, PH02Gene40434, PH02Gene40570, PH02Gene40706, PH02Gene41299, PH02Gene41364, PH02Gene42066, PH02Gene42622, PH02Gene43290, PH02Gene44620,
PH02Gene44917, PH02Gene44936, PH02Gene45203, PH02Gene46933, PH02Gene47946, PH02Gene48002, PH02Gene49652, PH02Gene49768, PH02Gene50501

Phytosterol biosynthesis (65):
PH02Gene00994, PH02Gene02989, PH02Gene02994, PH02Gene04061, PH02Gene04065, PH02Gene04139, PH02Gene04429, PH02Gene04432, PH02Gene04716, PH02Gene06975, PH02Gene08700, PH02Gene08726, PH02Gene08727, PH02Gene10489, PH02Gene11148, PH02Gene11308, PH02Gene14089, PH02Gene16255, PH02Gene18014, PH02Gene18035, PH02Gene18285, PH02Gene18713, PH02Gene18717, PH02Gene19409, PH02Gene20142,
PH02Gene22329, PH02Gene22726, PH02Gene23358, PH02Gene23695, PH02Gene23794, PH02Gene25940, PH02Gene27365, PH02Gene28347, PH02Gene28688, PH02Gene29777, PH02Gene30998, PH02Gene31046, PH02Gene31973, PH02Gene31974, PH02Gene32133, PH02Gene32201, PH02Gene32373, PH02Gene34248, PH02Gene34249, PH02Gene36303, PH02Gene36508, PH02Gene36509, PH02Gene37397, PH02Gene37842, PH02Gene38557,
PH02Gene39476, PH02Gene41283, PH02Gene41466, PH02Gene42730, PH02Gene42817, PH02Gene43256, PH02Gene45502, PH02Gene45676, PH02Gene47043, PH02Gene47486, PH02Gene47858, PH02Gene48078, PH02Gene49003, PH02Gene49804, PH02Gene50069

A biosynthesis (12):
PH02Gene25349, PH02Gene12907, PH02Gene17552, PH02Gene15503, PH02Gene20669, PH02Gene26605, PH02Gene14746, PH02Gene08960, PH02Gene37530, PH02Gene36517, PH02Gene45372, PH02Gene41468

Degradation (221):
PH02Gene22549, PH02Gene26274, PH02Gene29835, PH02Gene40519, PH02Gene32964, PH02Gene43041, PH02Gene34202, PH02Gene49886, PH02Gene02359, PH02Gene22018, PH02Gene13515, PH02Gene33624, PH02Gene34362, PH02Gene16968, PH02Gene43734, PH02Gene43180, PH02Gene38878, PH02Gene27289, PH02Gene11029, PH02Gene25791, PH02Gene09469, PH02Gene00437, PH02Gene41678, PH02Gene37982, PH02Gene47055,
PH02Gene13821, PH02Gene12597, PH02Gene31911, PH02Gene25304, PH02Gene27283, PH02Gene26800, PH02Gene18948, PH02Gene19993, PH02Gene21858, PH02Gene01772, PH02Gene19183, PH02Gene44378, PH02Gene44894, PH02Gene43968, PH02Gene14766, PH02Gene24863, PH02Gene50231, PH02Gene25016, PH02Gene20823, PH02Gene00776, PH02Gene42169, PH02Gene03069, PH02Gene05078, PH02Gene31798, PH02Gene27293,
PH02Gene17411, PH02Gene41681, PH02Gene45765, PH02Gene42715, PH02Gene13820, PH02Gene24580, PH02Gene24256, PH02Gene49637, PH02Gene30999, PH02Gene43797, PH02Gene11335, PH02Gene13728, PH02Gene09468, PH02Gene28855, PH02Gene26799, PH02Gene13823, PH02Gene27032, PH02Gene23259, PH02Gene08821, PH02Gene49514, PH02Gene44975, PH02Gene13822, PH02Gene05899, PH02Gene24597, PH02Gene20207,
PH02Gene13832, PH02Gene20676, PH02Gene18274, PH02Gene47787, PH02Gene34742, PH02Gene39691, PH02Gene43926, PH02Gene22250, PH02Gene31441, PH02Gene20021, PH02Gene44160, PH02Gene32079, PH02Gene06031, PH02Gene19332, PH02Gene27382, PH02Gene03865, PH02Gene32342, PH02Gene35900, PH02Gene10951, PH02Gene45960, PH02Gene08338, PH02Gene37276, PH02Gene29184, PH02Gene13827, PH02Gene13676,
PH02Gene49785, PH02Gene24578, PH02Gene30092, PH02Gene40337, PH02Gene13921, PH02Gene24964, PH02Gene31979, PH02Gene11560, PH02Gene30038, PH02Gene44596, PH02Gene09075, PH02Gene04193, PH02Gene13436, PH02Gene13830, PH02Gene07616, PH02Gene30994, PH02Gene10345, PH02Gene46006, PH02Gene37227, PH02Gene45937, PH02Gene00921, PH02Gene43349, PH02Gene30995, PH02Gene27931, PH02Gene44586,
PH02Gene18001, PH02Gene23094, PH02Gene32570, PH02Gene10799, PH02Gene24861, PH02Gene22251, PH02Gene36111, PH02Gene14405, PH02Gene49324, PH02Gene10620, PH02Gene36870, PH02Gene14540, PH02Gene28692, PH02Gene28928, PH02Gene27083, PH02Gene36871, PH02Gene44807, PH02Gene42107, PH02Gene05800, PH02Gene39866, PH02Gene41281, PH02Gene27567, PH02Gene23370, PH02Gene04960, PH02Gene12243,
PH02Gene30011, PH02Gene47439, PH02Gene42317, PH02Gene42732, PH02Gene41022, PH02Gene20770, PH02Gene03235, PH02Gene43996, PH02Gene25270, PH02Gene20822, PH02Gene07806, PH02Gene48637, PH02Gene10648, PH02Gene25928, PH02Gene13931, PH02Gene18021, PH02Gene47605, PH02Gene13930, PH02Gene36341, PH02Gene37978, PH02Gene06376, PH02Gene07807, PH02Gene04192, PH02Gene33172, PH02Gene21072,
PH02Gene28360, PH02Gene24862, PH02Gene14310, PH02Gene40931, PH02Gene41677, PH02Gene34187, PH02Gene11717, PH02Gene26880, PH02Gene44377, PH02Gene28500, PH02Gene38043, PH02Gene13819, PH02Gene49207, PH02Gene43997, PH02Gene15224, PH02Gene29826, PH02Gene02522, PH02Gene50127, PH02Gene25296, PH02Gene36733, PH02Gene29222, PH02Gene45623, PH02Gene20953, PH02Gene06998, PH02Gene06984,
PH02Gene15871, PH02Gene14535, PH02Gene28055, PH02Gene00483, PH02Gene34342, PH02Gene24655, PH02Gene44890, PH02Gene09616, PH02Gene20323, PH02Gene29111, PH02Gene36832, PH02Gene14539, PH02Gene36675, PH02Gene09847, PH02Gene41679, PH02Gene30186, PH02Gene28501, PH02Gene35957, PH02Gene06377, PH02Gene50269, PH02Gene31942

Trafficking (70):
PH02Gene00180, PH02Gene00914, PH02Gene02266, PH02Gene03537, PH02Gene03690, PH02Gene04009, PH02Gene04522, PH02Gene05107, PH02Gene06872, PH02Gene07443, PH02Gene08805, PH02Gene09327, PH02Gene10204, PH02Gene11121, PH02Gene11496, PH02Gene12199, PH02Gene12412, PH02Gene12639, PH02Gene14659, PH02Gene15212, PH02Gene15926, PH02Gene16020, PH02Gene16334, PH02Gene17131, PH02Gene17725,
PH02Gene18385, PH02Gene18440, PH02Gene19436, PH02Gene19712, PH02Gene20459, PH02Gene20824, PH02Gene21592, PH02Gene22442, PH02Gene24185, PH02Gene24257, PH02Gene25763, PH02Gene25878, PH02Gene28030, PH02Gene28459, PH02Gene29371, PH02Gene30366, PH02Gene31706, PH02Gene32523, PH02Gene32637, PH02Gene33297, PH02Gene34447, PH02Gene35251, PH02Gene35770, PH02Gene36149, PH02Gene36315,
PH02Gene36766, PH02Gene36823, PH02Gene37044, PH02Gene37381, PH02Gene37726, PH02Gene38927, PH02Gene39114, PH02Gene39985, PH02Gene43511, PH02Gene43513, PH02Gene43703, PH02Gene43895, PH02Gene44545, PH02Gene46398, PH02Gene46421, PH02Gene46804, PH02Gene46876, PH02Gene46969, PH02Gene47666, PH02Gene48345

Droplet-associated activities (38):
PH02Gene01989, PH02Gene04179, PH02Gene04851, PH02Gene05126, PH02Gene05270, PH02Gene07311, PH02Gene08095, PH02Gene09834, PH02Gene11757, PH02Gene14985, PH02Gene15351, PH02Gene17031, PH02Gene18257, PH02Gene20907, PH02Gene21768, PH02Gene22262, PH02Gene24246, PH02Gene25293, PH02Gene26590, PH02Gene27449, PH02Gene29478, PH02Gene29610, PH02Gene30337, PH02Gene30942, PH02Gene31734,
PH02Gene33724, PH02Gene34534, PH02Gene36220, PH02Gene38162, PH02Gene38911, PH02Gene40480, PH02Gene42133, PH02Gene46065, PH02Gene46559, PH02Gene47422, PH02Gene50009, PH02Gene50192, PH02Gene50330

MapMan bin: Lipid metabolism
Identifier: 5
Child terms with annotated genes: Lipid metabolism > fatty acid biosynthesis (277); Lipid metabolism > glycerolipid biosynthesis (175); Lipid metabolism > galactolipid and sulfolipid biosynthesis (28); Lipid metabolism > sphingolipid biosynthesis (84); Lipid metabolism > phytosterol biosynthesis (65); Lipid metabolism > lipid A biosynthesis (12); Lipid metabolism > lipid degradation (221); Lipid metabolism > lipid trafficking (70); Lipid metabolism > lipid droplet-associated activities (38)
